Organism: Daucus carota
Source: MapMan bin assignment (PLAZA 5.0)

Genes assigned to this bin (1):
- DCAR_006252

MapMan bin: Vesicle trafficking > post-Golgi trafficking > vesicle tethering > RAB-GTPase membrane association > RAB-GTPase geranylgeranyltransferase (RGT) complex > accessory subunit
Identifier: 22.3.4.4.1.3
Parent bin: Vesicle trafficking > post-Golgi trafficking > vesicle tethering > RAB-GTPase membrane association > RAB-GTPase geranylgeranyltransferase (RGT) complex
